# Cell wall organisation > pectin > homogalacturonan > biosynthesis

Organism: Durio zibethinus
Source: MapMan bin assignment (PLAZA 5.0)

Cell wall organisation > pectin > homogalacturonan > biosynthesis > GAUT1:GAUT7 galacturonosyltransferase heterodimer (4):
- Duzib133G1426
- Duzib151G0189
- Duzib268G0698
- Duzib138G1835

Cell wall organisation > pectin > homogalacturonan > biosynthesis > methyltransferase (QUA) (2):
Duzib133G0013 Duzib138G0082

Cell wall organisation > pectin > homogalacturonan > biosynthesis > methyltransferase (CGR) (5):
- Duzib147G0470
- Duzib187G0761
- Duzib264G0594
- Duzib116G0699
- Duzib052G0568

Identifier: 21.3.1.1
Parent bin: Cell wall organisation > pectin > homogalacturonan
Child terms with annotated genes: Cell wall organisation > pectin > homogalacturonan > biosynthesis > GAUT1:GAUT7 galacturonosyltransferase heterodimer (4); Cell wall organisation > pectin > homogalacturonan > biosynthesis > methyltransferase (QUA) (2); Cell wall organisation > pectin > homogalacturonan > biosynthesis > methyltransferase (CGR) (5)
